Chlorella Ohadii GEM (fayazsoleymani/c_ohadii_GEM): methylerythritol phosphate pathway II
Organism: Chlorella ohadii
8 reactions and 7 genes.

1. 2-C-methyl-D-erythritol 4-phosphate cytidylyltransferase;4-diphosphocytidyl-2C-methyl-D-erythritol synthase, EC 2.7.7.60
   H+ + 2-C-methyl-D-erythritol 4-phosphate + CTP => 4-(cytidine 5'-diphospho)-2-C-methyl-D-erythritol + diphosphate  (chloroplast)
   Genes: KAI7841727.1
   KEGG R05633

2. 4-hydroxy-3-methylbut-2-en-1-yl diphosphate synthase, EC 1.17.7.1
   2-C-methyl-D-erythritol-2,4-cyclodiphosphate + H+ + 2 Reduced-ferredoxins => (E)-4-hydroxy-3-methylbut-2-en-1-yl diphosphate + H2O + 2 Oxidized-ferredoxins  (cytoplasm)
   Genes: KAI7840811.1
   KEGG R08689

3. dimethylallyl-diphosphate:NAD(P)+ oxidoreductase, EC 1.17.7.4
   (E)-4-hydroxy-3-methylbut-2-en-1-yl diphosphate + 2 H+ + 2 Reduced-ferredoxins => H2O + prenyl diphosphate + 2 Oxidized-ferredoxins  (cytoplasm)
   Genes: KAI7835626.1
   KEGG R08210

4. isopentenyl-diphosphate:NAD(P)+ oxidoreductase, EC 1.17.7.4
   (E)-4-hydroxy-3-methylbut-2-en-1-yl diphosphate + 2 H+ + 2 Reduced-ferredoxins => H2O + 2 Oxidized-ferredoxins + isopentenyl diphosphate  (cytoplasm)
   Genes: KAI7835626.1
   KEGG R05884

5. 4-diphosphocytidyl-2-C-methyl-D-erythritol kinase;4-(cytidine 5'-diphospho)-2-C-methyl-D-erythritol kinase, EC 2.7.1.148
   ATP + 4-(cytidine 5'-diphospho)-2-C-methyl-D-erythritol => 2-phospho-4-(cytidine 5'-diphospho)-2-C-methyl-D-erythritol + ADP + H+  (mitochondrion)
   Genes: KAI7843240.1
   KEGG R05634

6. 1-deoxy-D-xylulose-5-phosphate synthase;1-deoxyxylulose-5-phosphate synthase;1-deoxy-D-xylulose 5-phosphate synthase, EC 2.2.1.7
   H+ + D-glyceraldehyde 3-phosphate + pyruvate => CO2 + 1-deoxy-D-xylulose 5-phosphate  (cytoplasm)
   Genes: KAI7845549.1
   KEGG R05636

7. 2C-methyl-D-erythritol 2,4-cyclodiphosphate synthase;2-C-methyl-D-erythritol 2,4-cyclodiphosphate synthase, EC 4.6.1.12
   2-phospho-4-(cytidine 5'-diphospho)-2-C-methyl-D-erythritol => 2-C-methyl-D-erythritol-2,4-cyclodiphosphate + CMP  (chloroplast)
   Genes: KAI7837806.1
   KEGG R05637

8. 1-deoxy-D-ribulose 5-phosphate reductoisomerase;1-deoxy-D-xylulose 5-phosphate reductoisomerase, EC 1.1.1.267
   1-deoxy-D-xylulose 5-phosphate + H+ + NADPH => 2-C-methyl-D-erythritol 4-phosphate + NADP+  (mitochondrion)
   Genes: KAI7840335.1
   KEGG R05688

Genes: KAI7835626.1, KAI7841727.1, KAI7840811.1, KAI7843240.1, KAI7845549.1, KAI7837806.1, KAI7840335.1